# Base excision repair - Vibrio lentus
KEGG pathway vle03410
Organism: Vibrio lentus (Prokaryotes > Bacteria > other Gammaproteobacteria > Vibrio)
Derived from the reference map by orthology, which does not show that the pathway is active here.
Class: Genetic Information Processing > Replication and repair

Genes
* nth (ISX51_06195): endonuclease III [K10773; EC 3.2.2.-, 4.2.99.18]
* ung (ISX51_09490): uracil-DNA glycosylase [K03648; EC 3.2.2.27]
* mutY (ISX51_03510): A/G-specific adenine glycosylase [K03575; EC 3.2.2.31]
* mutM (ISX51_00685): bifunctional DNA-formamidopyrimidine glycosylase/DNA-(apurinic or apyrimidinic site) lyase [K10563; EC 3.2.2.23, 4.2.99.18]
* ISX51_23340: helix-turn-helix domain-containing protein [K13529; EC 3.2.2.21]
* ISX51_12755: DNA-3-methyladenine glycosylase I [K01246; EC 3.2.2.20]
* xthA (ISX51_06670): exodeoxyribonuclease III [K01142; EC 3.1.11.2]
* nfo (ISX51_09485): deoxyribonuclease IV [K01151; EC 3.1.21.2]
* polA (ISX51_01030): DNA polymerase I [K02335; EC 2.7.7.7]
* recJ (ISX51_09545): single-stranded-DNA-specific exonuclease RecJ [K07462; EC 3.1.-.-]
* ligA (ISX51_05465): NAD-dependent DNA ligase LigA [K01972; EC 6.5.1.2]
